Pathway: Homologous recombination - Fastidiosipila sanguinis
KEGG pathway fsa03440
Organism: Fastidiosipila sanguinis (Prokaryotes > Bacteria > Clostridia > Fastidiosipila)
Genes are placed on KEGG's reference pathway by orthology. The organism may not use every step.
Class: Genetic Information Processing > Replication and repair

[Genes]
* recJ (C5Q98_04480): single-stranded-DNA-specific exonuclease RecJ [K07462; EC 3.1.-.-]
* C5Q98_03205: single-stranded DNA-binding protein [K03111]
* C5Q98_07010: DNA replication/repair protein RecF [K03629]
* recO (C5Q98_03470): DNA repair protein RecO [K03584]
* C5Q98_06680: recombination protein RecR [K06187]
* recA (C5Q98_02465): recombinase RecA [K03553]
* ruvA (C5Q98_03335): Holliday junction branch migration protein RuvA [K03550]
* C5Q98_03330: Holliday junction branch migration DNA helicase RuvB [K03551; EC 5.6.2.4]
* C5Q98_03340: crossover junction endodeoxyribonuclease RuvC [K01159; EC 3.1.21.10]
* C5Q98_04615: AAA family ATPase [K03655; EC 5.6.2.4]
* C5Q98_05415: DNA helicase RecG [K03655; EC 5.6.2.4]
* C5Q98_07535: transcriptional regulator [K03655; EC 5.6.2.4]
* C5Q98_01900: DNA polymerase III subunit alpha [K02337; EC 2.7.7.7]
* polC (C5Q98_02545): PolC-type DNA polymerase III [K03763; EC 2.7.7.7]
* dnaN (C5Q98_07005): DNA polymerase III subunit beta [K02338; EC 2.7.7.7]
* C5Q98_06670: hypothetical protein [K02343; EC 2.7.7.7]
* holA (C5Q98_03125): DNA polymerase III subunit delta [K02340; EC 2.7.7.7]
* C5Q98_06580: hypothetical protein [K02341; EC 2.7.7.7]
* priA (C5Q98_02540): primosomal protein N' [K04066; EC 5.6.2.4]
